One subsystem of EMBL GEMs Bacillus horneckiae FJAT 2351, a genome-scale metabolic model of Bacillus horneckiae FJAT 2351: 3 reactions and 2 genes.
The model file names no subsystems; reactions are grouped by the subsystem or pathway that their identifiers have in BiGG, VMH, KEGG or MetaCyc, so a group may be only a fragment of its pathway.

1. Dihydropyrimidinase (5,6-dihydrouracil), EC 3.5.2.2
   5,6-dihydrouracil + H2O => H+ + N-Carbamoyl-beta-alanine  (cytosol)

2. B-ureidopropionase, EC 3.5.1.6
   2 H+ + H2O + N-Carbamoyl-beta-alanine => Beta-Alanine + CO2 + Ammonium  (cytosol)
   Genes: WP_066394214.1

3. Dihydrouracil dehydrogenase (NADP), EC 1.3.1.2
   5,6-dihydrouracil + NADP+ <=> H+ + NADPH + Uracil  (cytosol)
   Genes: WP_066394230.1

Subsystem: Pyrimidine catabolism